Pathway: Oxidative phosphorylation - Candida albicans
KEGG pathway cal00190
Organism: Candida albicans (Eukaryotes > Fungi > Ascomycetes > Pichiomycetes)
Projected from a reference pathway through KEGG orthologs, so not all of it need apply to this organism.
Class: Metabolism > Energy metabolism

Reactions
  Succinate + Quinone => Fumarate + Hydroquinone. Quinone + Succinate <=> Hydroquinone + Fumarate (R02164, EC 1.3.5.1). Catalysed by succinate dehydrogenase (ubiquinone) flavoprotein subunit: SDH1 (CAALFM_C105260CA), SDH12 (CAALFM_C406610CA); succinate dehydrogenase (ubiquinone) iron-sulfur subunit: SDH2 (CAALFM_CR05180CA); succinate dehydrogenase (ubiquinone) cytochrome b560 subunit: CaO19.1480 (CAALFM_C201690WA); succinate dehydrogenase (ubiquinone) membrane anchor subunit: CaO19.4468 (CAALFM_C103940WA), SDH4 (CAALFM_C505280CA).
  Ubiquinone + NADH + H+ => Ubiquinol + NAD+. Ubiquinone + NADH + H+ + 4 H+ <=> Ubiquinol + NAD+ + 4 H+ (R11945, EC 7.1.1.2). Catalysed by NADH-ubiquinone oxidoreductase chain 1: NAD1 (CaalfMp03); NADH-ubiquinone oxidoreductase chain 2: NAD2 (CaalfMp09); NADH-ubiquinone oxidoreductase chain 3: NAD3 (CaalfMp10); NADH-ubiquinone oxidoreductase chain 4: NAD4 (CaalfMp14); NADH-ubiquinone oxidoreductase chain 4L: NAD4L (CaalfMp12); NADH-ubiquinone oxidoreductase chain 5: NAD5 (CaalfMp13); NADH-ubiquinone oxidoreductase chain 6: NAD6 (CaalfMp02); NADH dehydrogenase (ubiquinone) Fe-S protein 1: CaO19.7591 (CAALFM_CR10140WA); NADH dehydrogenase (ubiquinone) Fe-S protein 2: NUC2 (CAALFM_C701900WA); NADH dehydrogenase (ubiquinone) Fe-S protein 3: ALI1 (CAALFM_C301410CA); NADH dehydrogenase (ubiquinone) Fe-S protein 7: FESUR1 (CAALFM_C307060WA); NADH dehydrogenase (ubiquinone) Fe-S protein 8: CaO19.4758 (CAALFM_C109020WA); NADH dehydrogenase (ubiquinone) flavoprotein 1: NDH51 (CAALFM_C204550CA); NADH dehydrogenase (ubiquinone) flavoprotein 2: CaO19.2091 (CAALFM_C200400CA).
  Ubiquinone + Succinate <=> Ubiquinol + Fumarate (R13223, EC 1.3.5.1). Catalysed by succinate dehydrogenase (ubiquinone) flavoprotein subunit: SDH1, SDH12; succinate dehydrogenase (ubiquinone) iron-sulfur subunit: SDH2.

Other genes on the map
  CaO19.3290 (CAALFM_C101010WA): hypothetical protein [K03937]
  CAALFM_C303340CA: hypothetical protein [K03938]
  CaO19.3611 (CAALFM_C208650WA): hypothetical protein [K03939]
  CAALFM_C701160CA: hypothetical protein [K03946]
  MCI4 (CAALFM_CR01740WA): Mci4p [K03949]
  CaO19.6035 (CAALFM_C100700WA): hypothetical protein [K03950]
  CaO19.2821 (CAALFM_CR02620CA): hypothetical protein [K03952]
  CaO19.1682 (CAALFM_C301610WA): hypothetical protein [K03953]
  ACP1 (CAALFM_C106060CA): Acp1p [K03955]
  ACP12 (CAALFM_C204030CA): acyl carrier protein [K03955]
  CaO19.1625 (CAALFM_C302190CA): hypothetical protein [K11352]
  CAALFM_C108080CA: hypothetical protein [K11353]
  CAALFM_C108930CA: hypothetical protein [K03959]
  CAALFM_C105180CA: hypothetical protein [K03963]
  CAALFM_C105190CA: hypothetical protein [K03963]
  CaO19.1872 (CAALFM_C207550WA): hypothetical protein [K03964]
  CaO19.5547 (CAALFM_C602740WA): hypothetical protein [K03965]
  NDE1 (CAALFM_C303420CA): NADH-ubiquinone reductase (H(+)-translocating) [K03885; EC 1.6.5.9]
  YMX6 (CAALFM_C603480WA): Ymx6p [K03885; EC 1.6.5.9]
  RIP1 (CAALFM_C304430WA): ubiquinol--cytochrome-c reductase catalytic subunit [K00411; EC 7.1.1.8]
  CYT1 (CAALFM_C204950CA): ubiquinol--cytochrome-c reductase catalytic subunit [K00413]
  CaO19.4016 (CAALFM_C505230CA): ubiquinol--cytochrome-c reductase subunit [K00414]
  QCR2 (CAALFM_C503350WA): ubiquinol--cytochrome-c reductase subunit 2 [K00415]
  CAALFM_C304080WA: ubiquinol--cytochrome-c reductase subunit 6 [K00416]
  QCR7 (CAALFM_C603400CA): ubiquinol--cytochrome-c reductase subunit 7 [K00417]
  QCR8 (CAALFM_C204590CA): ubiquinol--cytochrome-c reductase subunit 8 [K00418]
  QCR9 (CAALFM_C402890CA): ubiquinol--cytochrome-c reductase subunit 9 [K00419]
  CAALFM_C106050CA: ubiquinol--cytochrome-c reductase subunit 10 [K00420]
  CaO19.3167 (CAALFM_C502040WA): protoheme IX farnesyltransferase [K02257; EC 2.5.1.141]
  COX3a (CaalfMp04): cytochrome oxidase subunit 3 [K02262]
  COX3b (CaalfMp15): cytochrome oxidase subunit 3 [K02262]
  COX2 (CaalfMp01): cytochrome oxidase subunit 2 [K02261]
  COX5 (CAALFM_C109030CA): cytochrome c oxidase subunit Va [K02263]
  COX6 (CAALFM_C203470CA): cytochrome c oxidase subunit VI [K02264]
  COX4 (CAALFM_C201620WA): cytochrome c oxidase subunit IV [K02265]
  COX13 (CAALFM_C201590WA): cytochrome c oxidase subunit VIa [K02266]
  CAALFM_C604250WA: cytochrome c oxidase subunit VIb [K02267]
  COX9 (CAALFM_C205930WA): cytochrome c oxidase subunit VIIa [K02269]
  COX7 (CAALFM_C302400CA): cytochrome c oxidase subunit VII [K02269]
  COX8 (CAALFM_C205920CA): cytochrome c oxidase subunit VIII [K02272]
  COX11 (CAALFM_C404310WA): Cox11p [K02258]
  COX15 (CAALFM_C600720CA): Cox15p [K02259; EC 1.17.99.9]
  COX17 (CAALFM_C201180WA): copper metallochaperone [K02260]
  CYC1 (CAALFM_C210110WA): cytochrome c isoform 1 [K08738]
  ATP1 (CAALFM_C104610WA): F1F0 ATP synthase subunit alpha [K02132]
  ATP2 (CAALFM_C400270WA): F1F0 ATP synthase subunit beta [K02133; EC 7.1.2.2]
  ATP3 (CAALFM_CR01310WA): F1F0 ATP synthase subunit gamma [K02136]
  ATP16 (CAALFM_CR10850CA): F1F0 ATP synthase subunit delta [K02134]
  CAALFM_C603130WA: hypothetical protein [K02135]
  ATP5 (CAALFM_C300460WA): F1F0 ATP synthase subunit 5 [K02137]
  ATP6 (CaalfMp06): ATPase subunit 6 [K02126]
  ATP4 (CAALFM_C205500WA): F1F0 ATP synthase subunit 4 [K02127]
  ATP9 (CaalfMp05): ATPase subunit 9 [K02128]
  ATP7 (CAALFM_C107600WA): F1F0 ATP synthase subunit d [K02138]
  CAALFM_C400330CA: F1F0 ATP synthase subunit e [K01549]
  ATP17 (CAALFM_CR00250WA): F1F0 ATP synthase subunit f [K02139]
  ATP20 (CAALFM_C112590WA): F1F0 ATP synthase subunit g [K02140]
  ATP14 (CAALFM_C206290CA): F1F0 ATP synthase subunit h [K02141]
  ATP18 (CAALFM_C200610CA): F1F0 ATP synthase subunit i [K02142]
  ATP19 (CAALFM_C112320CA): F1F0 ATP synthase subunit k [K02143]
  CAALFM_C203210WA: hypothetical protein [K02143]
  ATP8 (CaalfMp07): ATPase subunit 8 [K02125]
  TFP1 (CAALFM_C301630WA): H(+)-transporting V1 sector ATPase subunit A [K02145; EC 7.1.2.2]
  VMA2 (CAALFM_CR05780WA): H(+)-transporting V1 sector ATPase subunit B [K02147]
  VMA5 (CAALFM_C208190WA): H(+)-transporting V1 sector ATPase subunit C [K02148]
  VMA8 (CAALFM_C406400CA): H(+)-transporting V1 sector ATPase subunit D [K02149]
  VMA4 (CAALFM_CR01970CA): H(+)-transporting V1 sector ATPase subunit E [K02150]
  VMA7 (CAALFM_C204150CA): H(+)-transporting V1 sector ATPase subunit F [K02151]
  VMA10 (CAALFM_C207590WA): H(+)-transporting V1 sector ATPase subunit G [K02152]
  VMA13 (CAALFM_CR05080WA): H(+)-transporting V1 sector ATPase subunit H [K02144]
  VPH1 (CAALFM_C405240CA): H(+)-transporting V0 sector ATPase subunit a [K02154]
  STV1 (CAALFM_C600300CA): Stv1p [K02154]
  CUP5 (CAALFM_C304390WA): H(+)-transporting V0 sector ATPase subunit c [K02155]
  VMA11 (CAALFM_C701820CA): H(+)-transporting V0 sector ATPase subunit c' [K02155]
  CaO19.4954 (CAALFM_C113280CA): H(+)-transporting V0 sector ATPase subunit c'' [K03661]
  CaO19.364 (CAALFM_C400020WA): H(+)-transporting V0 sector ATPase subunit d [K02146]
  CAALFM_C110750CA: H(+)-transporting V0 sector ATPase subunit e [K02153]
  PMA1 (CAALFM_C300720WA): H(+)-exporting P2-type ATPase [K01535; EC 7.1.2.1]
  CaO19.4807 (CAALFM_C109440WA): inorganic diphosphatase [K01507; EC 3.6.1.1]
  IPP1 (CAALFM_C208810CA): inorganic diphosphatase [K01507; EC 3.6.1.1]

Compounds on the reference map, across all species
H2O; ATP; NAD+; NADH; Oxygen; ADP; Orthophosphate; Diphosphate; Succinate; H+; Fumarate; Triphosphate

Modules complete in this genome
  NADH:ubiquinone oxidoreductase, mitochondria (M00142)
  NADH dehydrogenase (ubiquinone) Fe-S protein/flavoprotein complex, mitochondria (M00143)
  Succinate dehydrogenase (ubiquinone) (M00148)
  F-type ATPase, eukaryotes (M00158)

References
  Sazanov LA and Hinchliffe P. Structure of the hydrophilic domain of respiratory complex I from Thermus thermophilus. Science 311:1430-6 (2006) doi:10.1126/science.1123809
  Hinchliffe P et al. Identification of a novel subunit of respiratory complex I from Thermus thermophilus. Biochemistry 45:4413-20 (2006) doi:10.1021/bi0600998
